Organism: Vreelandella songnenensis. Proteins placed by automatic annotation (unreviewed entries).

Member: ribonucleoside-diphosphate reductase (EC 1.17.4.1). Genes: B0H98_10137 (A0A2T0V7B1), B0H98_10138 (A0A2T0V7D7)
  a 2'-deoxyribonucleoside 5'-diphosphate + [thioredoxin]-disulfide + H2O = a ribonucleoside 5'-diphosphate + [thioredoxin]-dithiol [RHEA:23252]

Pathway: DNA replication (genetic information processing) in Vreelandella songnenensis.
